Protein lipoylation via endogenous pathway in Pseudochryseolinea flava

Class: Protein modification. Proteins placed by automatic annotation (unreviewed entries).

Sub-pathway: protein N(6)-(lipoyl)lysine from octanoyl-[acyl-carrier-protein]
Step 1 of 2: lipoyl(octanoyl) transferase (EC 2.3.1.181). Genes: lipB (DQQ10_02720, A0A364Y9I1)
  octanoyl-[ACP] + L-lysyl-[protein] = N(6)-octanoyl-L-lysyl-[protein] + holo-[ACP] + H(+) [RHEA:17665]
Step 2 of 2: lipoyl synthase (EC 2.8.1.8). Genes: lipA (DQQ10_01025, A0A364Y8N3)
  [[Fe-S] cluster scaffold protein carrying a second [4Fe-4S](2+) cluster] + N(6)-octanoyl-L-lysyl-[protein] + 2 oxidized [2Fe-2S]-[ferredoxin] + 2 S-adenosyl-L-methionine + 4 H(+) = [[Fe-S] cluster scaffold protein] + N(6)-[(R)-dihydrolipoyl]-L-lysyl-[protein] + 4 Fe(3+) + 2 hydrogen sulfide + 2 5'-deoxyadenosine + 2 L-methionine + 2 reduced [2Fe-2S]-[ferredoxin] [RHEA:16585]
